Propanoyl-CoA degradation in Rhizorhapis suberifaciens

Class: Metabolic intermediate metabolism. Proteins placed by automatic annotation (unreviewed entries).

Sub-pathway: succinyl-CoA from propanoyl-CoA
Step 1 of 3: propionyl-CoA carboxylase (EC 6.4.1.3). Genes: HNQ99_002561 (A0A840HXQ7)
  propanoyl-CoA + hydrogencarbonate + ATP = (S)-methylmalonyl-CoA + ADP + phosphate + H(+) [RHEA:23720]
